# allergic cutaneous vasculitis

Organism: Mus musculus
Source: Rat Genome Database disease ontology annotations
Evidence codes: ISO sequence orthology

A hypersensitivity vasculitis that results in inflammation of small blood vessels, characterized clinically by palpable purpura, which is a slightly elevated purpuric rash over one or more areas of the skin.

Genes annotated directly (1):
- Csf3 (colony stimulating factor 3 (granulocyte)): treatment, ISO PMID:20100783

Identifier: DOID:11450
Synonyms: allergic cutaneous angiitides; Allergic Cutaneous Angiitis; allergic cutaneous vasculitides; autoimmune hypersensitivity angiitis; Cutaneous Leukocytoclastic Angiitides; Cutaneous Leukocytoclastic Angiitis
Parent terms: is a skin disease; is a hypersensitivity vasculitis
